Glycine cleavage in Romboutsia sp. CE17

Genome GCF_012317385.1 (Clostridia); 2 of 5 orthologous groups present.

- GcvH, Glycine cleavage system protein H (lipoate-binding) (COG0509): HF520_RS11255 (WP_168574120.1, 124 aa)
- Lpd, Dihydrolipoyl dehydrogenase (COG1249; EC 1.8.1.4): HF520_RS11285 (WP_168574126.1, 465 aa)
  N(6)-[(R)-dihydrolipoyl]-L-lysyl-[protein] + NAD(+) = N(6)-[(R)-lipoyl]-L-lysyl-[protein] + NADH + H(+)
Not found in this genome: GcvP1 (COG0403), GcvP2 (COG1003), GcvT (COG0404)
